Pathway: Nucleotide excision repair - Stakelama saccharophila
KEGG pathway ssaa03420
Organism: Stakelama saccharophila (Prokaryotes > Bacteria > Alphaproteobacteria > Stakelama)
The steps and any description are KEGG's general ones. This genome's genes are matched to them by orthology.
Only part of this genome's gene assignments is listed here.
Class: Genetic Information Processing > Replication and repair

Genes
- ligA (RPR59_03440): DNA ligase (NAD+) [K01972; EC 6.5.1.2]
- polA (RPR59_00875): DNA polymerase I [K02335; EC 2.7.7.7]
- RPR59_06815: UvrD-helicase domain-containing protein [K03657; EC 5.6.2.4]
- uvrA (RPR59_05130): excinuclease ABC subunit A [K03701]
- uvrB (RPR59_03475): excinuclease ABC subunit B [K03702]
- uvrC (RPR59_05255): excinuclease ABC subunit C [K03703]
- mfd (RPR59_10995): transcription-repair coupling factor (superfamily II helicase) [K03723; EC 5.6.2.4]
